Streptococcus infantarius ICDDRB-NRC-S5

Carbohydrate-active enzymes of this genome, by CAZy family (locus or protein name [GenBank protein]).
Taxonomy ID: 102684
Lineage: cellular organisms; Bacteria; Bacillati; Bacillota; Bacilli; Lactobacillales; Streptococcaceae; Streptococcus
Glycoside Hydrolases (GH) in 26 proteins; GlycosylTransferases (GT) in 23 proteins; Carbohydrate Esterases (CE) in 1 proteins; Carbohydrate-Binding Modules (CBM) in 4 proteins

GH1 (5): AU079_03970 [ALT82510.1]; AU079_01095 [ALT83420.1]; AU079_01075 [ALT82008.1]; AU079_00980 [ALT81989.1]; AU079_04800 [ALT82653.1]
GH5 (1): AU079_01000 (fragment) [ALT81993.1]
GH13 (3): AU079_01130 [ALT82017.1]; AU079_01135 [ALT82018.1]; AU079_04060 [ALT82526.1]
GH16 (2): AU079_08250 [ALT83267.1]; AU079_08215 [ALT83260.1]
GH23 (1): AU079_04045 [ALT82523.1]
GH25 (1): AU079_06210 [ALT82901.1]
GH32 (4): AU079_07555 [ALT83148.1]; AU079_07185 [ALT83077.1]; AU079_00960 [ALT81985.1]; AU079_05665 [ALT82805.1]
GH36 (1): AU079_01110 [ALT82013.1]
GH73 (3): AU079_05170 [ALT82715.1]; AU079_01340 [ALT82052.1]; AU079_06020 [ALT82865.1]
GH77 (1): AU079_05580 [ALT82789.1]
GH94 (2): AU079_08240 [ALT83265.1]; AU079_08245 [ALT83266.1]
GHnc (1): AU079_08840 [ALT83371.1]
GT1 (2): AU079_03645 (fragment) [ALT82453.1]; AU079_03640 (fragment) [ALT82452.1]
GT2 (6): AU079_01770 [ALT82125.1]; AU079_05505 [ALT82775.1]; AU079_05465 [ALT82767.1]; AU079_05520 [ALT82778.1]; AU079_01775 [ALT82126.1]; AU079_05485 [ALT82771.1]
GT4 (4): AU079_03650 [ALT82454.1]; AU079_06460 [ALT82945.1]; AU079_05525 [ALT82779.1]; AU079_06465 [ALT82946.1]
GT8 (1): AU079_03660 [ALT82456.1]
GT28 (1): AU079_02440 [ALT82228.1]
GT35 (1): AU079_05575 [ALT82788.1]
GT51 (3): AU079_00605 [ALT81920.1]; AU079_02005 [ALT82166.1]; AU079_00830 [ALT81962.1]
GT119 (2): AU079_06190 [ALT82897.1]; AU079_05960 [ALT82855.1]
GT125 (1): AU079_02745 [ALT82283.1]
GTnc (2): AU079_03680 [ALT82460.1]; AU079_05490 [ALT82772.1]
CE9 (1): AU079_01880 [ALT82143.1]
CBM41+CBM41 (1): AU079_05885 (fragment) [ALT82841.1]
CBM41+CBM48+GH13 (1): AU079_05880 (fragment) [ALT82840.1]
CBM50 (1): AU079_08845 [ALT83372.1]